phaeogem Ectocarpus subulatus: methylerythritol phosphate pathway II
Organism: Ectocarpus subulatus
9 reactions and 53 genes.

1. CTP: 2-C-Methyl-D-erythritol 4-phosphate cytidylyltransferase
   H+ + 2-C-methyl-D-erythritol 4-phosphate + CTP → 4-(cytidine 5'-diphospho)-2-C-methyl-D-erythritol + diphosphate  (cytosol)
   Genes: (EsuBft717_4 and EsuBft717_5) or (EsuBft717_6)

2. ATP: 4-(Cytidine 5'-diphospho)-2-C-methyl-D-erythritol
   4-(cytidine 5'-diphospho)-2-C-methyl-D-erythritol + ATP → H+ + 2-phospho-4-(cytidine 5'-diphospho)-2-C-methyl-D-erythritol + ADP  (cytosol)
   Genes: (EsuBft133_6) or (EsuBft133_9) or (EsuBft133_8) or (EsuBft133_7)

3. 2-Phospho-4-(cytidine 5'-diphospho)-2-C-methyl-D-erythritol
   2-phospho-4-(cytidine 5'-diphospho)-2-C-methyl-D-erythritol → 2-C-methyl-D-erythritol-2,4-cyclodiphosphate + CMP  (cytosol)
   Genes: EsuBft149_12

4. (E)-4-hydroxy-3-methylbut-2-en-1-yl-diphosphate:oxidized ferredoxin oxidoreductase
   2-C-methyl-D-erythritol-2,4-cyclodiphosphate + 2 a reduced ferredoxin [iron-sulfur] cluster + H+ → (E)-4-hydroxy-3-methylbut-2-en-1-yl diphosphate + 2 an oxidized ferredoxin [iron-sulfur] cluster + H2O  (cytosol)
   Genes: (EsuBft275_10) or (EsuBft40_3)

5. isopentenyl-diphosphate:NAD(P)+ oxidoreductase
   (E)-4-hydroxy-3-methylbut-2-en-1-yl diphosphate + 2 a reduced ferredoxin [iron-sulfur] cluster + 2 H+ → 3-methylbut-3-en-1-yl diphosphate + 2 an oxidized ferredoxin [iron-sulfur] cluster + H2O  (cytosol)
   Genes: (EsuBft362_3) or (EsuBft275_10) or (EsuBft238_4)

6. isopentenyl-diphosphate delta-isomerase
   3-methylbut-3-en-1-yl diphosphate ⇌ prenyl diphosphate  (cytosol)
   Genes: (EsuBft557_14) or (EsuBft1009_10) or (EsuBft1009_11)

7. dimethyallyl diphosphate:NADP+ oxidoreductase
   (E)-4-hydroxy-3-methylbut-2-en-1-yl diphosphate + 2 a reduced ferredoxin [iron-sulfur] cluster + 2 H+ → prenyl diphosphate + 2 an oxidized ferredoxin [iron-sulfur] cluster + H2O  (cytosol)
   Genes: (EsuBft362_3) or (EsuBft275_10) or (EsuBft238_4)

8. 1-Deoxy-D-xylulose-5-phosphate isomeroreductase
   2-C-methyl-D-erythritol 4-phosphate + NADP+ ⇌ 1-deoxy-D-xylulose 5-phosphate + NADPH + H+  (cytosol)
   Genes: (predicted_gene_259933_vs_scaffold121) or (predicted_H_paniculata_contig14145_2526_1_vs_scaffold121) or (predicted_A_nodosum_M_contig3894_1_1_vs_scaffold121) or (predicted_F_mitchelliae_contig41_10425_1_vs_scaffold121) or (predicted_S_fusiforme_g5557_t1_vs_scaffold121) or (predicted_S_latissima_F_contig1363_2690_1_vs_scaffold121) or (predicted_S_promiscuus_M_contig42_13253_1_vs_scaffold121) or (predicted_UNPIN0218CG0020_vs_scaffold121) or (predicted_S_rigidula_F_contig5031_1_1_vs_scaffold121) or (predicted_F_distichus_contig171_4949_1_vs_scaffold121) or (predicted_P_fluviatile_contig15_2503_1_vs_scaffold121) or (predicted_C_tenellus_contig2553_1_1_vs_scaffold121) or (predicted_D_herbacea_M_contig174_3985_1_vs_scaffold121) or (predicted_Ecto_sp2_M_contig1179_1357_1_vs_scaffold121) or (predicted_Ecto_sp6_S_contig22_6901_1_vs_scaffold121) or (predicted_F_serratus_M_contig7_18139_1_vs_scaffold121) or (predicted_Ecto_sp1_M_contig747_15783_1_vs_scaffold121) or (predicted_M_clavaeformis_F_contig1788_5286_1_vs_scaffold121) or (predicted_H_canaliculatus_M_contigs726_2_1_vs_scaffold121) or (predicted_C_okamuranus_01619_vs_scaffold121) or (predicted_S_ischiensis_contig23_7314_1_vs_scaffold121) or (predicted_Ecto_sp13_S_contig14_3116_1_vs_scaffold121) or (predicted_E_fasciculatus_M_contig1_23_1_vs_scaffold121) or (predicted_C_linearis_contig80_15927_1_vs_scaffold121) or (predicted_E_crouaniorum_2c_M_contig1_755_1_vs_scaffold121) or (predicted_Ecto_sp8_S_contig2214_9992_1_vs_scaffold121) or (predicted_L_elsbetiae_contig4502_12187_1_vs_scaffold121) or (predicted_E_siliculosus_1a_M_contig104_814_1_vs_scaffold121) or (predicted_A_nodosum_M_contig449_1_3_vs_scaffold121) or (predicted_gene_533301_vs_scaffold121) or (predicted_P_lacustris_contig9_15442_1_vs_scaffold121) or (predicted_Ec_12_007940_1_vs_scaffold121) or (predicted_Ecto_sp3_F_contig4878_12298_1_vs_scaffold121) or (predicted_S_polyschides_M_contig10660_587_1_vs_scaffold121) or (predicted_D_dichotoma_M_contig79_18722_1_vs_scaffold121)

9. 1-Deoxy-D-xylulose-5-phosphate pyruvate-lyase (carboxylating)
   H+ + pyruvate + D-glyceraldehyde 3-phosphate → 1-deoxy-D-xylulose 5-phosphate + CO2  (cytosol)
   Genes: (EsuBft715_11) or (EsuBft46_5) or (EsuBft1182_5)